Organism: Phyllostachys edulis
Source: MapMan bin assignment (PLAZA 5.0)

Genes assigned to this bin (8):
PH02Gene21711 PH02Gene40022 PH02Gene42200 PH02Gene42322 PH02Gene45563 PH02Gene45925 PH02Gene47278 PH02Gene50592

MapMan bin: Solute transport > channels > VIC superfamily > voltage-gated potassium cation channel (TPK/KCO)
Identifier: 24.3.2.3
Parent bin: Solute transport > channels > VIC superfamily
